# Vesicle trafficking > clathrin coated vesicle (CCV) machinery > clathrin triskelion

Organism: Galdieria sulphuraria
Source: MapMan bin assignment (Mercator4 X4, Ensembl Plants 39)

Vesicle trafficking > clathrin coated vesicle (CCV) machinery > clathrin triskelion > heavy chain (1):
Gasu_27540

Identifier: 22.1.1
Parent bin: Vesicle trafficking > clathrin coated vesicle (CCV) machinery
Child terms with annotated genes: Vesicle trafficking > clathrin coated vesicle (CCV) machinery > clathrin triskelion > heavy chain (1)
